Regulon: Sme2.5_00039.1_g00006.1 targets (part 1 of 5)
Species: Solanum melongena
Database: PlantRegMap
Method: promoter scan with the factor's binding motif, no further support

Genes with the motif in their promoter (5481):
Sme2.5_00125.1_g00019.1 Sme2.5_05428.1_g00008.1 Sme2.5_24948.1_g00001.1 Sme2.5_09677.1_g00004.1 Sme2.5_16396.1_g00001.1 Sme2.5_11652.1_g00002.1 Sme2.5_01372.1_g00002.1 Sme2.5_17371.1_g00001.1 Sme2.5_06852.1_g00002.1 Sme2.5_15007.1_g00001.1 Sme2.5_09459.1_g00004.1 Sme2.5_04443.1_g00004.1 Sme2.5_00463.1_g00008.1 Sme2.5_04737.1_g00006.1 Sme2.5_02227.1_g00003.1 Sme2.5_02208.1_g00007.1 Sme2.5_16337.1_g00001.1 Sme2.5_00955.1_g00016.1 Sme2.5_01044.1_g00010.1 Sme2.5_03300.1_g00004.1 Sme2.5_12386.1_g00002.1 Sme2.5_12347.1_g00003.1 Sme2.5_00195.1_g00011.1 Sme2.5_09102.1_g00005.1 Sme2.5_06260.1_g00004.1
Sme2.5_00007.1_g00017.1 Sme2.5_13191.1_g00001.1 Sme2.5_01140.1_g00014.1 Sme2.5_06246.1_g00001.1 Sme2.5_01167.1_g00005.1 Sme2.5_11708.1_g00002.1 Sme2.5_05628.1_g00003.1 Sme2.5_11047.1_g00004.1 Sme2.5_05918.1_g00001.1 Sme2.5_04651.1_g00004.1 Sme2.5_00134.1_g00003.1 Sme2.5_02471.1_g00007.1 Sme2.5_03680.1_g00005.1 Sme2.5_03969.1_g00001.1 Sme2.5_03185.1_g00005.1 Sme2.5_10391.1_g00007.1 Sme2.5_00662.1_g00009.1 Sme2.5_00001.1_g00026.1 Sme2.5_00741.1_g00003.1 Sme2.5_03546.1_g00008.1 Sme2.5_00417.1_g00013.1 Sme2.5_08706.1_g00003.1 Sme2.5_05937.1_g00004.1 Sme2.5_02353.1_g00008.1 Sme2.5_01962.1_g00002.1
Sme2.5_04776.1_g00005.1 Sme2.5_12621.1_g00001.1 Sme2.5_06825.1_g00003.1 Sme2.5_11789.1_g00001.1 Sme2.5_07288.1_g00003.1 Sme2.5_05316.1_g00004.1 Sme2.5_21994.1_g00002.1 Sme2.5_07099.1_g00004.1 Sme2.5_02221.1_g00003.1 Sme2.5_03231.1_g00002.1 Sme2.5_01333.1_g00008.1 Sme2.5_02991.1_g00001.1 Sme2.5_03930.1_g00005.1 Sme2.5_14940.1_g00001.1 Sme2.5_06920.1_g00004.1 Sme2.5_04003.1_g00005.1 Sme2.5_02052.1_g00005.1 Sme2.5_00026.1_g00012.1 Sme2.5_06421.1_g00003.1 Sme2.5_11165.1_g00001.1 Sme2.5_00037.1_g00006.1 Sme2.5_02385.1_g00007.1 Sme2.5_03043.1_g00004.1 Sme2.5_01799.1_g00005.1 Sme2.5_01023.1_g00007.1
Sme2.5_04536.1_g00003.1 Sme2.5_01660.1_g00013.1 Sme2.5_07451.1_g00004.1 Sme2.5_00436.1_g00006.1 Sme2.5_01815.1_g00001.1 Sme2.5_08368.1_g00002.1 Sme2.5_04922.1_g00001.1 Sme2.5_06715.1_g00001.1 Sme2.5_03599.1_g00007.1 Sme2.5_02101.1_g00003.1 Sme2.5_01368.1_g00004.1 Sme2.5_29714.1_g00001.1 Sme2.5_01843.1_g00010.1 Sme2.5_04832.1_g00007.1 Sme2.5_00786.1_g00015.1 Sme2.5_03383.1_g00006.1 Sme2.5_05736.1_g00001.1 Sme2.5_05945.1_g00001.1 Sme2.5_07810.1_g00002.1 Sme2.5_18251.1_g00005.1 Sme2.5_01486.1_g00010.1 Sme2.5_07465.1_g00001.1 Sme2.5_03935.1_g00004.1 Sme2.5_18889.1_g00001.1 Sme2.5_05060.1_g00002.1
Sme2.5_01210.1_g00001.1 Sme2.5_25901.1_g00001.1 Sme2.5_02137.1_g00010.1 Sme2.5_06545.1_g00001.1 Sme2.5_01183.1_g00022.1 Sme2.5_01338.1_g00002.1 Sme2.5_10667.1_g00001.1 Sme2.5_33660.1_g00001.1 Sme2.5_04773.1_g00004.1 Sme2.5_05218.1_g00010.1 Sme2.5_13656.1_g00001.1 Sme2.5_04677.1_g00005.1 Sme2.5_00903.1_g00002.1 Sme2.5_12384.1_g00003.1 Sme2.5_04202.1_g00002.1 Sme2.5_00241.1_g00024.1 Sme2.5_00048.1_g00001.1 Sme2.5_01807.1_g00003.1 Sme2.5_01341.1_g00002.1 Sme2.5_19996.1_g00002.1 Sme2.5_08882.1_g00002.1 Sme2.5_31159.1_g00001.1 Sme2.5_00506.1_g00008.1 Sme2.5_18397.1_g00002.1 Sme2.5_08838.1_g00001.1
Sme2.5_03408.1_g00003.1 Sme2.5_10525.1_g00005.1 Sme2.5_03554.1_g00003.1 Sme2.5_02187.1_g00002.1 Sme2.5_02787.1_g00001.1 Sme2.5_04090.1_g00002.1 Sme2.5_18487.1_g00001.1 Sme2.5_08261.1_g00006.1 Sme2.5_04406.1_g00007.1 Sme2.5_01829.1_g00005.1 Sme2.5_14074.1_g00002.1 Sme2.5_00118.1_g00015.1 Sme2.5_05280.1_g00004.1 Sme2.5_03879.1_g00003.1 Sme2.5_03189.1_g00005.1 Sme2.5_05016.1_g00002.1 Sme2.5_01990.1_g00003.1 Sme2.5_00209.1_g00012.1 Sme2.5_01624.1_g00002.1 Sme2.5_01007.1_g00009.1 Sme2.5_02947.1_g00003.1 Sme2.5_02619.1_g00003.1 Sme2.5_06315.1_g00003.1 Sme2.5_10857.1_g00003.1 Sme2.5_00738.1_g00011.1
Sme2.5_01945.1_g00004.1 Sme2.5_06155.1_g00001.1 Sme2.5_03333.1_g00006.1 Sme2.5_10676.1_g00001.1 Sme2.5_06981.1_g00004.1 Sme2.5_00460.1_g00002.1 Sme2.5_04544.1_g00003.1 Sme2.5_00972.1_g00005.1 Sme2.5_14289.1_g00001.1 Sme2.5_03286.1_g00002.1 Sme2.5_03412.1_g00007.1 Sme2.5_01411.1_g00002.1 Sme2.5_00696.1_g00006.1 Sme2.5_10388.1_g00002.1 Sme2.5_03304.1_g00001.1 Sme2.5_03234.1_g00007.1 Sme2.5_07845.1_g00002.1 Sme2.5_00181.1_g00008.1 Sme2.5_00026.1_g00020.1 Sme2.5_26270.1_g00001.1 Sme2.5_01600.1_g00007.1 Sme2.5_24604.1_g00001.1 Sme2.5_11363.1_g00002.1 Sme2.5_14189.1_g00002.1 Sme2.5_05281.1_g00002.1
Sme2.5_03109.1_g00006.1 Sme2.5_10759.1_g00001.1 Sme2.5_08828.1_g00002.1 Sme2.5_01501.1_g00002.1 Sme2.5_04866.1_g00004.1 Sme2.5_10279.1_g00001.1 Sme2.5_05337.1_g00005.1 Sme2.5_00191.1_g00018.1 Sme2.5_10236.1_g00004.1 Sme2.5_17415.1_g00001.1 Sme2.5_06968.1_g00003.1 Sme2.5_01855.1_g00001.1 Sme2.5_07595.1_g00005.1 Sme2.5_00337.1_g00009.1 Sme2.5_03219.1_g00006.1 Sme2.5_02148.1_g00003.1 Sme2.5_01110.1_g00006.1 Sme2.5_04176.1_g00005.1 Sme2.5_04719.1_g00005.1 Sme2.5_20324.1_g00001.1 Sme2.5_00780.1_g00006.1 Sme2.5_05143.1_g00004.1 Sme2.5_01615.1_g00002.1 Sme2.5_10233.1_g00002.1 Sme2.5_01573.1_g00018.1
Sme2.5_07677.1_g00005.1 Sme2.5_11647.1_g00001.1 Sme2.5_03032.1_g00006.1 Sme2.5_07626.1_g00003.1 Sme2.5_02723.1_g00009.1 Sme2.5_02553.1_g00002.1 Sme2.5_00019.1_g00015.1 Sme2.5_19472.1_g00004.1 Sme2.5_11367.1_g00003.1 Sme2.5_03711.1_g00002.1 Sme2.5_01868.1_g00008.1 Sme2.5_33443.1_g00001.1 Sme2.5_02729.1_g00006.1 Sme2.5_00099.1_g00008.1 Sme2.5_18251.1_g00003.1 Sme2.5_08299.1_g00004.1 Sme2.5_00446.1_g00008.1 Sme2.5_01307.1_g00009.1 Sme2.5_06686.1_g00005.1 Sme2.5_21719.1_g00001.1 Sme2.5_21088.1_g00002.1 Sme2.5_13681.1_g00002.1 Sme2.5_05651.1_g00002.1 Sme2.5_01054.1_g00004.1 Sme2.5_12819.1_g00004.1
Sme2.5_24327.1_g00001.1 Sme2.5_03237.1_g00004.1 Sme2.5_03037.1_g00006.1 Sme2.5_05038.1_g00001.1 Sme2.5_01665.1_g00005.1 Sme2.5_00815.1_g00002.1 Sme2.5_01853.1_g00001.1 Sme2.5_07951.1_g00001.1 Sme2.5_00818.1_g00006.1 Sme2.5_02123.1_g00011.1 Sme2.5_05118.1_g00005.1 Sme2.5_04251.1_g00004.1 Sme2.5_00282.1_g00003.1 Sme2.5_00731.1_g00003.1 Sme2.5_06417.1_g00004.1 Sme2.5_04102.1_g00021.1 Sme2.5_00421.1_g00003.1 Sme2.5_00097.1_g00018.1 Sme2.5_15788.1_g00002.1 Sme2.5_06290.1_g00004.1 Sme2.5_22830.1_g00001.1 Sme2.5_03509.1_g00004.1 Sme2.5_03365.1_g00002.1 Sme2.5_11065.1_g00002.1 Sme2.5_00108.1_g00004.1
Sme2.5_20952.1_g00001.1 Sme2.5_00357.1_g00009.1 Sme2.5_08508.1_g00005.1 Sme2.5_08952.1_g00002.1 Sme2.5_01596.1_g00007.1 Sme2.5_00400.1_g00015.1 Sme2.5_02254.1_g00003.1 Sme2.5_04726.1_g00005.1 Sme2.5_04996.1_g00002.1 Sme2.5_02119.1_g00002.1 Sme2.5_00622.1_g00005.1 Sme2.5_27388.1_g00001.1 Sme2.5_08751.1_g00003.1 Sme2.5_02105.1_g00006.1 Sme2.5_00172.1_g00008.1 Sme2.5_13156.1_g00003.1 Sme2.5_00226.1_g00003.1 Sme2.5_01014.1_g00002.1 Sme2.5_01056.1_g00003.1 Sme2.5_09428.1_g00002.1 Sme2.5_09982.1_g00002.1 Sme2.5_03028.1_g00009.1 Sme2.5_09299.1_g00002.1 Sme2.5_23668.1_g00001.1 Sme2.5_09529.1_g00003.1
Sme2.5_02062.1_g00002.1 Sme2.5_01894.1_g00007.1 Sme2.5_24844.1_g00001.1 Sme2.5_03623.1_g00004.1 Sme2.5_03766.1_g00009.1 Sme2.5_02391.1_g00002.1 Sme2.5_00382.1_g00014.1 Sme2.5_00523.1_g00001.1 Sme2.5_03109.1_g00001.1 Sme2.5_00559.1_g00002.1 Sme2.5_10468.1_g00006.1 Sme2.5_06686.1_g00004.1 Sme2.5_10045.1_g00002.1 Sme2.5_01584.1_g00011.1 Sme2.5_11220.1_g00001.1 Sme2.5_12067.1_g00003.1 Sme2.5_00304.1_g00010.1 Sme2.5_17988.1_g00003.1 Sme2.5_00164.1_g00016.1 Sme2.5_23354.1_g00001.1 Sme2.5_05265.1_g00005.1 Sme2.5_01533.1_g00003.1 Sme2.5_03788.1_g00004.1 Sme2.5_18553.1_g00001.1 Sme2.5_06671.1_g00003.1
Sme2.5_02901.1_g00004.1 Sme2.5_00624.1_g00010.1 Sme2.5_19797.1_g00002.1 Sme2.5_03441.1_g00004.1 Sme2.5_30476.1_g00001.1 Sme2.5_09258.1_g00001.1 Sme2.5_02609.1_g00001.1 Sme2.5_01752.1_g00005.1 Sme2.5_12189.1_g00001.1 Sme2.5_08058.1_g00006.1 Sme2.5_13742.1_g00001.1 Sme2.5_16480.1_g00002.1 Sme2.5_06247.1_g00003.1 Sme2.5_02248.1_g00011.1 Sme2.5_10857.1_g00001.1 Sme2.5_13146.1_g00002.1 Sme2.5_06947.1_g00001.1 Sme2.5_01840.1_g00001.1 Sme2.5_05724.1_g00005.1 Sme2.5_16577.1_g00001.1 Sme2.5_04076.1_g00006.1 Sme2.5_01621.1_g00004.1 Sme2.5_03017.1_g00009.1 Sme2.5_07406.1_g00002.1 Sme2.5_10918.1_g00003.1
Sme2.5_05953.1_g00003.1 Sme2.5_00585.1_g00007.1 Sme2.5_00661.1_g00005.1 Sme2.5_04346.1_g00004.1 Sme2.5_12176.1_g00001.1 Sme2.5_03386.1_g00001.1 Sme2.5_03651.1_g00005.1 Sme2.5_00492.1_g00008.1 Sme2.5_00269.1_g00012.1 Sme2.5_25605.1_g00001.1 Sme2.5_13700.1_g00001.1 Sme2.5_00009.1_g00049.1 Sme2.5_00075.1_g00020.1 Sme2.5_00316.1_g00016.1 Sme2.5_01292.1_g00004.1 Sme2.5_10437.1_g00002.1 Sme2.5_00822.1_g00010.1 Sme2.5_14587.1_g00001.1 Sme2.5_11019.1_g00001.1 Sme2.5_02928.1_g00004.1 Sme2.5_00763.1_g00009.1 Sme2.5_02561.1_g00001.1 Sme2.5_02385.1_g00006.1 Sme2.5_01239.1_g00002.1 Sme2.5_08245.1_g00004.1
Sme2.5_06445.1_g00005.1 Sme2.5_05151.1_g00005.1 Sme2.5_01744.1_g00007.1 Sme2.5_06196.1_g00003.1 Sme2.5_25952.1_g00001.1 Sme2.5_05257.1_g00012.1 Sme2.5_02119.1_g00008.1 Sme2.5_16150.1_g00001.1 Sme2.5_15063.1_g00001.1 Sme2.5_02980.1_g00004.1 Sme2.5_12384.1_g00002.1 Sme2.5_05742.1_g00001.1 Sme2.5_25832.1_g00001.1 Sme2.5_08468.1_g00002.1 Sme2.5_16741.1_g00001.1 Sme2.5_09288.1_g00005.1 Sme2.5_01117.1_g00009.1 Sme2.5_11181.1_g00002.1 Sme2.5_04048.1_g00006.1 Sme2.5_01011.1_g00008.1 Sme2.5_16715.1_g00001.1 Sme2.5_03203.1_g00006.1 Sme2.5_00204.1_g00023.1 Sme2.5_02315.1_g00006.1 Sme2.5_06479.1_g00001.1
Sme2.5_01011.1_g00002.1 Sme2.5_09733.1_g00001.1 Sme2.5_09954.1_g00002.1 Sme2.5_02437.1_g00003.1 Sme2.5_00234.1_g00012.1 Sme2.5_03157.1_g00009.1 Sme2.5_00912.1_g00010.1 Sme2.5_00138.1_g00013.1 Sme2.5_08259.1_g00002.1 Sme2.5_01548.1_g00009.1 Sme2.5_06028.1_g00004.1 Sme2.5_01626.1_g00004.1 Sme2.5_09177.1_g00003.1 Sme2.5_09709.1_g00004.1 Sme2.5_01040.1_g00010.1 Sme2.5_21470.1_g00002.1 Sme2.5_07736.1_g00001.1 Sme2.5_00215.1_g00001.1 Sme2.5_12897.1_g00001.1 Sme2.5_11059.1_g00001.1 Sme2.5_00498.1_g00001.1 Sme2.5_03021.1_g00001.1 Sme2.5_06126.1_g00004.1 Sme2.5_02211.1_g00008.1 Sme2.5_01323.1_g00010.1
Sme2.5_00043.1_g00027.1 Sme2.5_03417.1_g00006.1 Sme2.5_09807.1_g00004.1 Sme2.5_08167.1_g00001.1 Sme2.5_02571.1_g00002.1 Sme2.5_00542.1_g00017.1 Sme2.5_12535.1_g00001.1 Sme2.5_01588.1_g00008.1 Sme2.5_02069.1_g00006.1 Sme2.5_09699.1_g00001.1 Sme2.5_00704.1_g00001.1 Sme2.5_12553.1_g00001.1 Sme2.5_06965.1_g00002.1 Sme2.5_01347.1_g00011.1 Sme2.5_00293.1_g00003.1 Sme2.5_01850.1_g00001.1 Sme2.5_00514.1_g00015.1 Sme2.5_00175.1_g00009.1 Sme2.5_01862.1_g00008.1 Sme2.5_00727.1_g00008.1 Sme2.5_09438.1_g00002.1 Sme2.5_00065.1_g00027.1 Sme2.5_00001.1_g00040.1 Sme2.5_00369.1_g00006.1 Sme2.5_03550.1_g00001.1
Sme2.5_13290.1_g00002.1 Sme2.5_00165.1_g00008.1 Sme2.5_11852.1_g00002.1 Sme2.5_06921.1_g00002.1 Sme2.5_10534.1_g00003.1 Sme2.5_00632.1_g00005.1 Sme2.5_05513.1_g00001.1 Sme2.5_13267.1_g00003.1 Sme2.5_00605.1_g00003.1 Sme2.5_02831.1_g00001.1 Sme2.5_02511.1_g00009.1 Sme2.5_07604.1_g00001.1 Sme2.5_00537.1_g00001.1 Sme2.5_26635.1_g00001.1 Sme2.5_02313.1_g00006.1 Sme2.5_01787.1_g00005.1 Sme2.5_01054.1_g00005.1 Sme2.5_05080.1_g00004.1 Sme2.5_01513.1_g00009.1 Sme2.5_03837.1_g00005.1 Sme2.5_04976.1_g00001.1 Sme2.5_00368.1_g00012.1 Sme2.5_01708.1_g00011.1 Sme2.5_00550.1_g00013.1 Sme2.5_05172.1_g00007.1
Sme2.5_01697.1_g00010.1 Sme2.5_00523.1_g00014.1 Sme2.5_00942.1_g00010.1 Sme2.5_09958.1_g00004.1 Sme2.5_02888.1_g00003.1 Sme2.5_00459.1_g00011.1 Sme2.5_00439.1_g00002.1 Sme2.5_02551.1_g00004.1 Sme2.5_00405.1_g00011.1 Sme2.5_03955.1_g00001.1 Sme2.5_04472.1_g00003.1 Sme2.5_05165.1_g00002.1 Sme2.5_05467.1_g00001.1 Sme2.5_00832.1_g00003.1 Sme2.5_07284.1_g00007.1 Sme2.5_00572.1_g00008.1 Sme2.5_00328.1_g00033.1 Sme2.5_20484.1_g00002.1 Sme2.5_00244.1_g00017.1 Sme2.5_14068.1_g00001.1 Sme2.5_05274.1_g00003.1 Sme2.5_05806.1_g00003.1 Sme2.5_04543.1_g00003.1 Sme2.5_00263.1_g00010.1 Sme2.5_01567.1_g00006.1
Sme2.5_01916.1_g00004.1 Sme2.5_03081.1_g00001.1 Sme2.5_01597.1_g00010.1 Sme2.5_04571.1_g00005.1 Sme2.5_02922.1_g00004.1 Sme2.5_04043.1_g00003.1 Sme2.5_00654.1_g00004.1 Sme2.5_03415.1_g00013.1 Sme2.5_04740.1_g00003.1 Sme2.5_07058.1_g00004.1 Sme2.5_03084.1_g00005.1 Sme2.5_02560.1_g00002.1 Sme2.5_04276.1_g00002.1 Sme2.5_21410.1_g00001.1 Sme2.5_00331.1_g00012.1 Sme2.5_31177.1_g00001.1 Sme2.5_02726.1_g00007.1 Sme2.5_13156.1_g00001.1 Sme2.5_13085.1_g00003.1 Sme2.5_00917.1_g00008.1 Sme2.5_00183.1_g00016.1 Sme2.5_09347.1_g00002.1 Sme2.5_03842.1_g00009.1 Sme2.5_00682.1_g00016.1 Sme2.5_05052.1_g00005.1
Sme2.5_00243.1_g00003.1 Sme2.5_02151.1_g00008.1 Sme2.5_05874.1_g00002.1 Sme2.5_00209.1_g00019.1 Sme2.5_11458.1_g00001.1 Sme2.5_11561.1_g00002.1 Sme2.5_01504.1_g00007.1 Sme2.5_11344.1_g00001.1 Sme2.5_22668.1_g00001.1 Sme2.5_00114.1_g00024.1 Sme2.5_16442.1_g00002.1 Sme2.5_11316.1_g00002.1 Sme2.5_06888.1_g00003.1 Sme2.5_00244.1_g00003.1 Sme2.5_00752.1_g00014.1 Sme2.5_03112.1_g00004.1 Sme2.5_01603.1_g00007.1 Sme2.5_00049.1_g00007.1 Sme2.5_20157.1_g00001.1 Sme2.5_01265.1_g00001.1 Sme2.5_06246.1_g00003.1 Sme2.5_04010.1_g00001.1 Sme2.5_08966.1_g00002.1 Sme2.5_12502.1_g00001.1 Sme2.5_17216.1_g00002.1
Sme2.5_12974.1_g00001.1 Sme2.5_00370.1_g00001.1 Sme2.5_08963.1_g00002.1 Sme2.5_02185.1_g00001.1 Sme2.5_01251.1_g00010.1 Sme2.5_02843.1_g00003.1 Sme2.5_10733.1_g00007.1 Sme2.5_02116.1_g00008.1 Sme2.5_09526.1_g00001.1 Sme2.5_00601.1_g00007.1 Sme2.5_00162.1_g00015.1 Sme2.5_03753.1_g00003.1 Sme2.5_05494.1_g00005.1 Sme2.5_14673.1_g00001.1 Sme2.5_03266.1_g00008.1 Sme2.5_03145.1_g00002.1 Sme2.5_30256.1_g00001.1 Sme2.5_05702.1_g00005.1 Sme2.5_12010.1_g00002.1 Sme2.5_01379.1_g00009.1 Sme2.5_00136.1_g00015.1 Sme2.5_20175.1_g00001.1 Sme2.5_09817.1_g00001.1 Sme2.5_15716.1_g00001.1 Sme2.5_02362.1_g00001.1
Sme2.5_06639.1_g00004.1 Sme2.5_00409.1_g00003.1 Sme2.5_02355.1_g00012.1 Sme2.5_00238.1_g00018.1 Sme2.5_06994.1_g00001.1 Sme2.5_01382.1_g00006.1 Sme2.5_04496.1_g00006.1 Sme2.5_00275.1_g00012.1 Sme2.5_16658.1_g00002.1 Sme2.5_17579.1_g00001.1 Sme2.5_06319.1_g00002.1 Sme2.5_02506.1_g00001.1 Sme2.5_06679.1_g00002.1 Sme2.5_03360.1_g00005.1 Sme2.5_11181.1_g00001.1 Sme2.5_03157.1_g00005.1 Sme2.5_00673.1_g00001.1 Sme2.5_04610.1_g00001.1 Sme2.5_12902.1_g00002.1 Sme2.5_04860.1_g00001.1 Sme2.5_00895.1_g00009.1 Sme2.5_05675.1_g00002.1 Sme2.5_01123.1_g00001.1 Sme2.5_00425.1_g00010.1 Sme2.5_08686.1_g00002.1
Sme2.5_05316.1_g00007.1 Sme2.5_24178.1_g00001.1 Sme2.5_03650.1_g00007.1 Sme2.5_02301.1_g00006.1 Sme2.5_01834.1_g00004.1 Sme2.5_18251.1_g00002.1 Sme2.5_07959.1_g00001.1 Sme2.5_08315.1_g00002.1 Sme2.5_00087.1_g00021.1 Sme2.5_00987.1_g00012.1 Sme2.5_08793.1_g00003.1 Sme2.5_00739.1_g00002.1 Sme2.5_00068.1_g00023.1 Sme2.5_00618.1_g00006.1 Sme2.5_02316.1_g00009.1 Sme2.5_01485.1_g00001.1 Sme2.5_04095.1_g00007.1 Sme2.5_00403.1_g00001.1 Sme2.5_14211.1_g00001.1 Sme2.5_00026.1_g00017.1 Sme2.5_00302.1_g00006.1 Sme2.5_10103.1_g00002.1 Sme2.5_09644.1_g00002.1 Sme2.5_12406.1_g00001.1 Sme2.5_13886.1_g00001.1
Sme2.5_02054.1_g00003.1 Sme2.5_01734.1_g00007.1 Sme2.5_00276.1_g00016.1 Sme2.5_21368.1_g00001.1 Sme2.5_03078.1_g00008.1 Sme2.5_10903.1_g00006.1 Sme2.5_02025.1_g00002.1 Sme2.5_03160.1_g00004.1 Sme2.5_06347.1_g00003.1 Sme2.5_01795.1_g00002.1 Sme2.5_06988.1_g00002.1 Sme2.5_00239.1_g00005.1 Sme2.5_09386.1_g00005.1 Sme2.5_00696.1_g00009.1 Sme2.5_00758.1_g00013.1 Sme2.5_20940.1_g00001.1 Sme2.5_00584.1_g00008.1 Sme2.5_02357.1_g00003.1 Sme2.5_05424.1_g00004.1 Sme2.5_03157.1_g00008.1 Sme2.5_00008.1_g00029.1 Sme2.5_01989.1_g00007.1 Sme2.5_09649.1_g00001.1 Sme2.5_02229.1_g00009.1 Sme2.5_01443.1_g00003.1
Sme2.5_00736.1_g00017.1 Sme2.5_08727.1_g00001.1 Sme2.5_01614.1_g00007.1 Sme2.5_00667.1_g00010.1 Sme2.5_06888.1_g00002.1 Sme2.5_00367.1_g00008.1 Sme2.5_01375.1_g00004.1 Sme2.5_00038.1_g00024.1 Sme2.5_00949.1_g00020.1 Sme2.5_00730.1_g00015.1 Sme2.5_03088.1_g00001.1 Sme2.5_00459.1_g00004.1 Sme2.5_03794.1_g00003.1 Sme2.5_01272.1_g00002.1 Sme2.5_27356.1_g00001.1 Sme2.5_02445.1_g00016.1 Sme2.5_00048.1_g00014.1 Sme2.5_00274.1_g00008.1 Sme2.5_20603.1_g00004.1 Sme2.5_00813.1_g00006.1 Sme2.5_14062.1_g00002.1 Sme2.5_08802.1_g00003.1 Sme2.5_03999.1_g00003.1 Sme2.5_00985.1_g00002.1 Sme2.5_04155.1_g00002.1
Sme2.5_00606.1_g00007.1 Sme2.5_15809.1_g00001.1 Sme2.5_11016.1_g00001.1 Sme2.5_04124.1_g00010.1 Sme2.5_01912.1_g00004.1 Sme2.5_16960.1_g00001.1 Sme2.5_03084.1_g00002.1 Sme2.5_19387.1_g00001.1 Sme2.5_00452.1_g00003.1 Sme2.5_00010.1_g00035.1 Sme2.5_03393.1_g00002.1 Sme2.5_03506.1_g00003.1 Sme2.5_00455.1_g00002.1 Sme2.5_00064.1_g00029.1 Sme2.5_30726.1_g00001.1 Sme2.5_00835.1_g00018.1 Sme2.5_00297.1_g00007.1 Sme2.5_00519.1_g00015.1 Sme2.5_02871.1_g00003.1 Sme2.5_09777.1_g00001.1 Sme2.5_05370.1_g00006.1 Sme2.5_00230.1_g00019.1 Sme2.5_04502.1_g00005.1 Sme2.5_02516.1_g00004.1 Sme2.5_00117.1_g00008.1
Sme2.5_02689.1_g00004.1 Sme2.5_15119.1_g00001.1 Sme2.5_06105.1_g00007.1 Sme2.5_00235.1_g00010.1 Sme2.5_05002.1_g00003.1 Sme2.5_05653.1_g00004.1 Sme2.5_00077.1_g00004.1 Sme2.5_03587.1_g00002.1 Sme2.5_15286.1_g00003.1 Sme2.5_10137.1_g00002.1 Sme2.5_00065.1_g00019.1 Sme2.5_02846.1_g00003.1 Sme2.5_00899.1_g00003.1 Sme2.5_02057.1_g00010.1 Sme2.5_02453.1_g00006.1 Sme2.5_00125.1_g00008.1 Sme2.5_03077.1_g00005.1 Sme2.5_11257.1_g00001.1 Sme2.5_02252.1_g00002.1 Sme2.5_04024.1_g00005.1 Sme2.5_08833.1_g00001.1 Sme2.5_00474.1_g00017.1 Sme2.5_02256.1_g00004.1 Sme2.5_08315.1_g00003.1 Sme2.5_00937.1_g00005.1
Sme2.5_18748.1_g00003.1 Sme2.5_01376.1_g00007.1 Sme2.5_01024.1_g00005.1 Sme2.5_00557.1_g00012.1 Sme2.5_02666.1_g00006.1 Sme2.5_05504.1_g00004.1 Sme2.5_07599.1_g00002.1 Sme2.5_00923.1_g00002.1 Sme2.5_00082.1_g00004.1 Sme2.5_02102.1_g00007.1 Sme2.5_01564.1_g00006.1 Sme2.5_05940.1_g00001.1 Sme2.5_01469.1_g00010.1 Sme2.5_00162.1_g00007.1 Sme2.5_09519.1_g00001.1 Sme2.5_07038.1_g00005.1 Sme2.5_01098.1_g00007.1 Sme2.5_05699.1_g00001.1 Sme2.5_00157.1_g00002.1 Sme2.5_00056.1_g00015.1 Sme2.5_00226.1_g00008.1 Sme2.5_05273.1_g00001.1 Sme2.5_00146.1_g00001.1 Sme2.5_00129.1_g00002.1 Sme2.5_03615.1_g00011.1
Sme2.5_00819.1_g00006.1 Sme2.5_06389.1_g00004.1 Sme2.5_09060.1_g00001.1 Sme2.5_20623.1_g00001.1 Sme2.5_11232.1_g00002.1 Sme2.5_10191.1_g00002.1 Sme2.5_05845.1_g00003.1 Sme2.5_00072.1_g00002.1 Sme2.5_00008.1_g00024.1 Sme2.5_03425.1_g00004.1 Sme2.5_00439.1_g00014.1 Sme2.5_20838.1_g00001.1 Sme2.5_01279.1_g00004.1 Sme2.5_08558.1_g00001.1 Sme2.5_08967.1_g00001.1 Sme2.5_12441.1_g00001.1 Sme2.5_12345.1_g00001.1 Sme2.5_13900.1_g00002.1 Sme2.5_02164.1_g00004.1 Sme2.5_00835.1_g00002.1 Sme2.5_03790.1_g00006.1 Sme2.5_12479.1_g00001.1 Sme2.5_10525.1_g00003.1 Sme2.5_02513.1_g00004.1 Sme2.5_18661.1_g00001.1
Sme2.5_01037.1_g00006.1 Sme2.5_05201.1_g00003.1 Sme2.5_02905.1_g00002.1 Sme2.5_01373.1_g00007.1 Sme2.5_02108.1_g00008.1 Sme2.5_10946.1_g00002.1 Sme2.5_16214.1_g00003.1 Sme2.5_00153.1_g00007.1 Sme2.5_21509.1_g00001.1 Sme2.5_00220.1_g00012.1 Sme2.5_02995.1_g00003.1 Sme2.5_25826.1_g00001.1 Sme2.5_02133.1_g00006.1 Sme2.5_12313.1_g00003.1 Sme2.5_05511.1_g00004.1 Sme2.5_02473.1_g00001.1 Sme2.5_01209.1_g00008.1 Sme2.5_00355.1_g00005.1 Sme2.5_01230.1_g00004.1 Sme2.5_01200.1_g00005.1 Sme2.5_00310.1_g00014.1 Sme2.5_12196.1_g00002.1 Sme2.5_01782.1_g00004.1 Sme2.5_00611.1_g00001.1 Sme2.5_08129.1_g00001.1
Sme2.5_00095.1_g00003.1 Sme2.5_23580.1_g00001.1 Sme2.5_03736.1_g00002.1 Sme2.5_02767.1_g00007.1 Sme2.5_04129.1_g00003.1 Sme2.5_08477.1_g00001.1 Sme2.5_00733.1_g00015.1 Sme2.5_01771.1_g00005.1 Sme2.5_01593.1_g00008.1 Sme2.5_04149.1_g00001.1 Sme2.5_00054.1_g00012.1 Sme2.5_24842.1_g00001.1 Sme2.5_00001.1_g00005.1 Sme2.5_12245.1_g00002.1 Sme2.5_06378.1_g00003.1 Sme2.5_00892.1_g00009.1 Sme2.5_01217.1_g00006.1 Sme2.5_01799.1_g00006.1 Sme2.5_17574.1_g00001.1 Sme2.5_09833.1_g00002.1 Sme2.5_00198.1_g00008.1 Sme2.5_00648.1_g00016.1 Sme2.5_25217.1_g00001.1 Sme2.5_00005.1_g00004.1 Sme2.5_22691.1_g00003.1
Sme2.5_19538.1_g00001.1 Sme2.5_05087.1_g00001.1 Sme2.5_01404.1_g00007.1 Sme2.5_02734.1_g00006.1 Sme2.5_08103.1_g00003.1 Sme2.5_01545.1_g00002.1 Sme2.5_00046.1_g00006.1 Sme2.5_07452.1_g00002.1 Sme2.5_04881.1_g00004.1 Sme2.5_03275.1_g00001.1 Sme2.5_00077.1_g00026.1 Sme2.5_18811.1_g00001.1 Sme2.5_02035.1_g00008.1 Sme2.5_02292.1_g00010.1 Sme2.5_09769.1_g00001.1 Sme2.5_00021.1_g00007.1 Sme2.5_01384.1_g00006.1 Sme2.5_04025.1_g00006.1 Sme2.5_10100.1_g00003.1 Sme2.5_00138.1_g00014.1 Sme2.5_04759.1_g00004.1 Sme2.5_00952.1_g00001.1 Sme2.5_05052.1_g00008.1 Sme2.5_01284.1_g00008.1 Sme2.5_00276.1_g00001.1
Sme2.5_03315.1_g00003.1 Sme2.5_04536.1_g00006.1 Sme2.5_02029.1_g00008.1 Sme2.5_32474.1_g00001.1 Sme2.5_12219.1_g00001.1 Sme2.5_00114.1_g00015.1 Sme2.5_07186.1_g00002.1 Sme2.5_04424.1_g00003.1 Sme2.5_11813.1_g00002.1 Sme2.5_00558.1_g00005.1 Sme2.5_00002.1_g00029.1 Sme2.5_10194.1_g00002.1 Sme2.5_07434.1_g00003.1 Sme2.5_04993.1_g00004.1 Sme2.5_04068.1_g00002.1 Sme2.5_04631.1_g00001.1 Sme2.5_05285.1_g00003.1 Sme2.5_05220.1_g00001.1 Sme2.5_01702.1_g00004.1 Sme2.5_00501.1_g00013.1 Sme2.5_02224.1_g00004.1 Sme2.5_03951.1_g00010.1 Sme2.5_10653.1_g00002.1 Sme2.5_00777.1_g00002.1 Sme2.5_17749.1_g00005.1
Sme2.5_06250.1_g00003.1 Sme2.5_05516.1_g00004.1 Sme2.5_08940.1_g00002.1 Sme2.5_07657.1_g00003.1 Sme2.5_04106.1_g00004.1 Sme2.5_17637.1_g00001.1 Sme2.5_19099.1_g00001.1 Sme2.5_13184.1_g00002.1 Sme2.5_03668.1_g00005.1 Sme2.5_04779.1_g00004.1 Sme2.5_15188.1_g00001.1 Sme2.5_07055.1_g00014.1 Sme2.5_02762.1_g00007.1 Sme2.5_00585.1_g00009.1 Sme2.5_03480.1_g00002.1 Sme2.5_02092.1_g00008.1 Sme2.5_00177.1_g00008.1 Sme2.5_10903.1_g00005.1 Sme2.5_01328.1_g00009.1 Sme2.5_02788.1_g00003.1 Sme2.5_00468.1_g00025.1 Sme2.5_11265.1_g00002.1 Sme2.5_01848.1_g00002.1 Sme2.5_23917.1_g00001.1 Sme2.5_06783.1_g00001.1
Sme2.5_08647.1_g00001.1 Sme2.5_05461.1_g00001.1 Sme2.5_02931.1_g00006.1 Sme2.5_00503.1_g00012.1 Sme2.5_02706.1_g00004.1 Sme2.5_00543.1_g00010.1 Sme2.5_00702.1_g00008.1 Sme2.5_01611.1_g00003.1 Sme2.5_04735.1_g00002.1 Sme2.5_19054.1_g00001.1 Sme2.5_00565.1_g00005.1 Sme2.5_03297.1_g00002.1 Sme2.5_00805.1_g00003.1 Sme2.5_05233.1_g00008.1 Sme2.5_18485.1_g00001.1 Sme2.5_04643.1_g00003.1 Sme2.5_00776.1_g00002.1 Sme2.5_00009.1_g00006.1 Sme2.5_03997.1_g00006.1 Sme2.5_03086.1_g00003.1 Sme2.5_02443.1_g00004.1 Sme2.5_00710.1_g00010.1 Sme2.5_08165.1_g00002.1 Sme2.5_11496.1_g00001.1 Sme2.5_02409.1_g00001.1
Sme2.5_06909.1_g00004.1 Sme2.5_02690.1_g00003.1 Sme2.5_03089.1_g00005.1 Sme2.5_07166.1_g00003.1 Sme2.5_00156.1_g00012.1 Sme2.5_04370.1_g00006.1 Sme2.5_00296.1_g00012.1 Sme2.5_03190.1_g00003.1 Sme2.5_00504.1_g00001.1 Sme2.5_10135.1_g00003.1 Sme2.5_09711.1_g00001.1 Sme2.5_12083.1_g00002.1 Sme2.5_02256.1_g00006.1 Sme2.5_02824.1_g00002.1 Sme2.5_00179.1_g00026.1 Sme2.5_15047.1_g00001.1 Sme2.5_03043.1_g00003.1 Sme2.5_09633.1_g00001.1 Sme2.5_02305.1_g00008.1 Sme2.5_09345.1_g00002.1 Sme2.5_09460.1_g00002.1 Sme2.5_01965.1_g00008.1 Sme2.5_02451.1_g00006.1 Sme2.5_02764.1_g00001.1 Sme2.5_15286.1_g00004.1
Sme2.5_03037.1_g00001.1 Sme2.5_01848.1_g00004.1 Sme2.5_10157.1_g00001.1 Sme2.5_11590.1_g00002.1 Sme2.5_02647.1_g00003.1 Sme2.5_20461.1_g00001.1 Sme2.5_01148.1_g00002.1 Sme2.5_00233.1_g00007.1 Sme2.5_00585.1_g00010.1 Sme2.5_00559.1_g00010.1 Sme2.5_09982.1_g00003.1 Sme2.5_10391.1_g00002.1 Sme2.5_06050.1_g00003.1 Sme2.5_31120.1_g00001.1 Sme2.5_00015.1_g00015.1 Sme2.5_00220.1_g00007.1 Sme2.5_00926.1_g00011.1 Sme2.5_17728.1_g00001.1 Sme2.5_15154.1_g00001.1 Sme2.5_12667.1_g00002.1 Sme2.5_16991.1_g00001.1 Sme2.5_01868.1_g00007.1 Sme2.5_08147.1_g00002.1 Sme2.5_05066.1_g00001.1 Sme2.5_00173.1_g00016.1
Sme2.5_05261.1_g00003.1 Sme2.5_14018.1_g00001.1 Sme2.5_05316.1_g00008.1 Sme2.5_09172.1_g00001.1 Sme2.5_16271.1_g00001.1 Sme2.5_07519.1_g00002.1 Sme2.5_03559.1_g00003.1 Sme2.5_02153.1_g00008.1 Sme2.5_03260.1_g00003.1 Sme2.5_14835.1_g00001.1 Sme2.5_00030.1_g00021.1 Sme2.5_24250.1_g00001.1 Sme2.5_15025.1_g00001.1 Sme2.5_03055.1_g00008.1 Sme2.5_15859.1_g00001.1 Sme2.5_00429.1_g00006.1 Sme2.5_07951.1_g00002.1 Sme2.5_13252.1_g00001.1 Sme2.5_00014.1_g00039.1 Sme2.5_07520.1_g00002.1 Sme2.5_04628.1_g00002.1 Sme2.5_08812.1_g00001.1 Sme2.5_00057.1_g00018.1 Sme2.5_00478.1_g00009.1 Sme2.5_00089.1_g00008.1
Sme2.5_05347.1_g00004.1 Sme2.5_05926.1_g00005.1 Sme2.5_11060.1_g00001.1 Sme2.5_25913.1_g00001.1 Sme2.5_03432.1_g00011.1 Sme2.5_06711.1_g00001.1 Sme2.5_08571.1_g00003.1 Sme2.5_01730.1_g00016.1 Sme2.5_05481.1_g00002.1 Sme2.5_18185.1_g00001.1 Sme2.5_02754.1_g00013.1 Sme2.5_01005.1_g00006.1 Sme2.5_02925.1_g00004.1 Sme2.5_06978.1_g00003.1 Sme2.5_01370.1_g00007.1 Sme2.5_01724.1_g00015.1 Sme2.5_03157.1_g00007.1 Sme2.5_00018.1_g00009.1 Sme2.5_00791.1_g00010.1 Sme2.5_29675.1_g00001.1 Sme2.5_00077.1_g00006.1 Sme2.5_09330.1_g00001.1 Sme2.5_01046.1_g00002.1 Sme2.5_04642.1_g00002.1 Sme2.5_30310.1_g00001.1
Sme2.5_03417.1_g00009.1 Sme2.5_16341.1_g00001.1 Sme2.5_00842.1_g00001.1 Sme2.5_07647.1_g00004.1 Sme2.5_13177.1_g00001.1 Sme2.5_15160.1_g00001.1 Sme2.5_22767.1_g00001.1 Sme2.5_09607.1_g00002.1 Sme2.5_02111.1_g00005.1 Sme2.5_00955.1_g00001.1 Sme2.5_09488.1_g00001.1 Sme2.5_01116.1_g00008.1 Sme2.5_24667.1_g00001.1 Sme2.5_09618.1_g00002.1 Sme2.5_06628.1_g00001.1 Sme2.5_03293.1_g00007.1 Sme2.5_01828.1_g00004.1 Sme2.5_00528.1_g00029.1 Sme2.5_05951.1_g00006.1 Sme2.5_08308.1_g00001.1 Sme2.5_02819.1_g00004.1 Sme2.5_05616.1_g00001.1 Sme2.5_04067.1_g00002.1 Sme2.5_16353.1_g00002.1 Sme2.5_03895.1_g00001.1
Sme2.5_02121.1_g00004.1 Sme2.5_24708.1_g00001.1 Sme2.5_09314.1_g00003.1 Sme2.5_05558.1_g00002.1 Sme2.5_02338.1_g00006.1 Sme2.5_06828.1_g00001.1 Sme2.5_17237.1_g00001.1 Sme2.5_24261.1_g00001.1 Sme2.5_15359.1_g00001.1 Sme2.5_04004.1_g00009.1 Sme2.5_20603.1_g00003.1 Sme2.5_04299.1_g00006.1 Sme2.5_01816.1_g00001.1 Sme2.5_28504.1_g00001.1 Sme2.5_16150.1_g00003.1 Sme2.5_01057.1_g00008.1 Sme2.5_07045.1_g00003.1 Sme2.5_25232.1_g00001.1 Sme2.5_01091.1_g00002.1 Sme2.5_21541.1_g00001.1 Sme2.5_03842.1_g00004.1 Sme2.5_30011.1_g00001.1 Sme2.5_00168.1_g00013.1 Sme2.5_09837.1_g00004.1 Sme2.5_24840.1_g00001.1
Sme2.5_06033.1_g00001.1 Sme2.5_00294.1_g00012.1 Sme2.5_01539.1_g00003.1 Sme2.5_01561.1_g00010.1 Sme2.5_07209.1_g00001.1 Sme2.5_00523.1_g00013.1 Sme2.5_10930.1_g00001.1 Sme2.5_06081.1_g00001.1 Sme2.5_03411.1_g00006.1 Sme2.5_05608.1_g00003.1 Sme2.5_08542.1_g00001.1 Sme2.5_17092.1_g00002.1 Sme2.5_13874.1_g00004.1 Sme2.5_01529.1_g00001.1 Sme2.5_02006.1_g00011.1 Sme2.5_01403.1_g00006.1 Sme2.5_03279.1_g00003.1 Sme2.5_01578.1_g00007.1 Sme2.5_00960.1_g00004.1 Sme2.5_07037.1_g00001.1 Sme2.5_00073.1_g00007.1 Sme2.5_01339.1_g00005.1 Sme2.5_02429.1_g00004.1 Sme2.5_00665.1_g00004.1 Sme2.5_00997.1_g00002.1
Sme2.5_01531.1_g00008.1 Sme2.5_10098.1_g00004.1 Sme2.5_05627.1_g00003.1 Sme2.5_04187.1_g00001.1 Sme2.5_04229.1_g00006.1 Sme2.5_04295.1_g00003.1 Sme2.5_02621.1_g00009.1 Sme2.5_11038.1_g00003.1 Sme2.5_14678.1_g00001.1 Sme2.5_02322.1_g00008.1 Sme2.5_14673.1_g00003.1 Sme2.5_00241.1_g00011.1 Sme2.5_11063.1_g00002.1 Sme2.5_04401.1_g00003.1 Sme2.5_06010.1_g00002.1 Sme2.5_00547.1_g00002.1 Sme2.5_00010.1_g00021.1 Sme2.5_00385.1_g00005.1 Sme2.5_01856.1_g00006.1 Sme2.5_20547.1_g00001.1 Sme2.5_01962.1_g00004.1 Sme2.5_01340.1_g00004.1 Sme2.5_04439.1_g00002.1 Sme2.5_00723.1_g00006.1 Sme2.5_07925.1_g00004.1
